UMP biosynthesis via salvage pathway in Eikenella halliae

Class: Pyrimidine metabolism. Proteins placed by automatic annotation (unreviewed entries).

Sub-pathway: UMP from uracil
Step 1 of 1: uracil phosphoribosyltransferase (EC 2.4.2.9). Genes: upp (A7Q00_08640, A0A1B6VXQ5)
  UMP + diphosphate = 5-phospho-alpha-D-ribose 1-diphosphate + uracil [RHEA:13017]
